Wnt signaling pathway - Girardinichthys multiradiatus (darkedged splitfin)
KEGG pathway gmu04310
Organism: Girardinichthys multiradiatus (darkedged splitfin) (Eukaryotes > Animals > Fishes > other Teleostei)
Projected from a reference pathway through KEGG orthologs, so not all of it need apply to this organism.
Class: Environmental Information Processing > Signal transduction

Wnt proteins are secreted morphogens that are required for basic developmental processes, such as cell-fate specification, progenitor-cell proliferation and the control of asymmetric cell division, in many different species and organs. There are at least three different Wnt pathways: the canonical pathway, the planar cell polarity (PCP) pathway and the Wnt/Ca2+ pathway. In the canonical Wnt pathway, the major effect of Wnt ligand binding to its receptor is the stabilization of cytoplasmic beta-catenin through inhibition of the bea-catenin degradation complex. Beta-catenin is then free to enter the nucleus and activate Wnt-regulated genes through its interaction with TCF (T-cell factor) family transcription factors and concomitant recruitment of coactivators. Planar cell polarity (PCP) signaling leads to the activation of the small GTPases RHOA (RAS homologue gene-family member A) and RAC1, which activate the stress kinase JNK (Jun N-terminal kinase) and ROCK (RHO-associated coiled-coil-containing protein kinase 1) and leads to remodelling of the cytoskeleton and changes in cell adhesion and motility. WNT-Ca2+ signalling is mediated through G proteins and phospholipases and leads to transient increases in cytoplasmic free calcium that subsequently activate the kinase PKC (protein kinase C) and CAMKII (calcium calmodulin mediated kinase II) and the phosphatase calcineurin.

## Interactions and regulation (reference wiring, genes placed by orthology)
- rspo1 group (rspo1, rspo4, rspo2, rspo3, 124882283 [RSPO3]) is linked to lgr4/lgr6/124883073 [LGR5] (relation type not given).
- rspo1 group inhibits 124876615 [RNF43] and znrf3.
- znrf3 inhibits fzd3a group (fzd3a, fzd4, fzd8a, fzd5, fzd1, fzd10, fzd9b, 124866969 [FZD3], 124869271 [FZD5_8], 124865776 [FZD6], 124871605 [FZD1_7]).
- fzd3a group acts indirectly on dvl2.
- dvl2 inhibits gsk3ba.
- dvl2 binds csnk2a2b group (csnk2a2b, csnk2b, 124865678 [CSNK2A], 124867189 [CSNK2A], 124866282 [CSNK2B]).
- gsk3ba binds 124865542 [FRAT2].
- gsk3ba inhibits ctnnb1/124879475 [CTNNB1] by phosphorylation.
- 124865542 [FRAT2] binds dvl2.
- ctnnb1/124879475 [CTNNB1] activates tcf7 group (tcf7, tcf7l1b, tcf7l2, lef1, 124880979 [TCF7], 124872815 [TCF7L1]).
- tcf7 group induces expression of mych/myca/124869726 [MYC], june/jun/124870122 [JUN], ccnd1 group (ccnd1, ccnd2a, ccnd2b, ccnd3, 124863462 [CCND2], 124864841 [CCND2]) and ppardb.
- 124876615 [RNF43] inhibits fzd3a group.
- 124870195 [PORCN]/124870306 [PORCN] activates wnt3a group (wnt3a, wnt3, wnt4, wnt4b, wnt5a, wnt5b, wnt6b, wnt7aa, wnt7ab, wnt7bb, wnt7ba, wnt10a, wnt10b, wnt11, wnt16, wnt1).
- wnt3a group activates fzd3a group and lrp5/lrp6.
- lrp5/lrp6 binds fzd3a group.
- dand5 inhibits wnt3a group.
- notum2 group (notum2, 124862507 [NOTUM], 124864522 [NOTUM], 124868126 [NOTUM]) inhibits wnt3a group.
- sfrp1a group (sfrp1a, sfrp2, sfrp2l, frzb, sfrp5) inhibits wnt3a group and fzd3a group.
- cxxc4/124881309 [IDAX] inhibits dvl2.
- prkacbb group (prkacbb, prkacba, 124862895 [PKA], 124864749 [PKA], 124869187 [PKA]) binds psen1.
- prkacbb group inhibits gsk3ba.
- prkacbb group phosphorylates ctnnb1/124879475 [CTNNB1].
- psen1 activates ctnnb1/124879475 [CTNNB1].
- csnk1a1 binds ctnnb1/124879475 [CTNNB1].
- 124859443 [LZTS2] inhibits ctnnb1/124879475 [CTNNB1].
- map3k7/124855438 [MAP3K7] phosphorylates 124862839 [NLK]/124864339 [NLK].
- 124862839 [NLK]/124864339 [NLK] inhibits tcf7 group by phosphorylation.
- sirt1 inhibits ctnnb1/124879475 [CTNNB1].
- chd8 inhibits ctnnb1/124879475 [CTNNB1].
- ruvbl1 binds tcf7 group and ctnnb1/124879475 [CTNNB1].
- smad4a/124865538 [SMAD4]/124878113 [SMAD4] activates tcf7 group.
- crebbpa group (crebbpa, ep300a, 124862729 [EP300], 124862821 [EP300], 124864197 [EP300], 124864572 [EP300]) binds tcf7 group.
- sost inhibits lrp5/lrp6.
- bambia activates lrp5/lrp6 and fzd3a group by binding.
- bambia activates dvl2.
- apcdd1l/124870684 [APCDD1] inhibits wnt3a group and lrp5/lrp6.
- nkd2b/nkd1 activates dvl2.
- nkd2b/nkd1 inhibits dvl2.
- dvl2 acts indirectly on rac2 group (rac2, rac3b, 124863148 [RAC1], 124864617 [RAC1], 124874627 [RAC1], 124875407 [RAC1]).
- dvl2 binds 124861573 [VANGL]/124871347 [VANGL] and prickle3 group (prickle3, prickle2b, prickle2a, prickle1b, prickle1a).
- prickle3 group binds 124861573 [VANGL]/124871347 [VANGL].
- rac2 group activates mapk8a group (mapk8a, mapk9, mapk10, mapk8b).
- senp2 inhibits dvl2.
- tp53 acts indirectly on siah1.
- siah1 binds cacybp and ctnnb1/124879475 [CTNNB1].
- cacybp binds skp1.
- skp1 binds tbl1xr1b/tbl1x/tbl1xr1a.
- tbl1xr1b/tbl1x/tbl1xr1a binds apc/apc2.
- tbl1xr1b/tbl1x/tbl1xr1a ubiquitinates ctnnb1/124879475 [CTNNB1].
- apc/apc2 binds ctnnb1/124879475 [CTNNB1] and dvl2.
- apc/apc2 binds skp1.
- fbxw11a ubiquitinates ctnnb1/124879475 [CTNNB1].
- fbxw11a binds skp1.
- skp1 binds 124858143 [CUL1].
- 124858143 [CUL1] binds 124863171 [RBX1]/124864508 [RBX1].
- ctnnbip1 inhibits ctnnb1/124879475 [CTNNB1].
- sox17 inhibits tcf7 group.
- ctbp2l group (ctbp2l, 124858871 [CTBP], 124859886 [CTBP], 124860628 [CTBP]) inhibits tcf7 group.
- tle3b group (tle3b, tle2b, tle2a, tle3a, 124878375 [GRO], 124878585 [GRO]) inhibits tcf7 group.
- ctnnd2a/ctnnd2b inhibits tcf7 group.
- rhoab group (rhoab, 124857154 [RHOA], 124865806 [RHOA], 124865817 [RHOA], 124870836 [RHOA]) acts indirectly on mapk8a group.
- rhoab group dissociates from daam2/daam1a/124881892 [DAAM].
- rhoab group activates rock2a/124882189 [ROCK2].
- daam2/daam1a/124881892 [DAAM] binds dvl2.
- wnt11 activates fzd3a group.
- fzd3a group binds gpc4, ror1 and ryk.
- invs binds dvl2.
- wnt5a/wnt5b activates fzd3a group.
- fzd3a group acts indirectly on plcb2 group (plcb2, plcb3, plcb1l, 124859357 [PLCB], 124881650 [PLCB]).
- plcb2 group is linked to camk2g2 group (camk2g2, camk2d2, camk2b2, camk2a, camk2b1, camk2d1, 124875180 [CAMK2]), ppp3cb group (ppp3cb, ppp3ca, ppp3cca, ppp3r1a, ppp3r1b, 124872173 [PPP3C], 124880271 [PPP3C]) and prkcg group (prkcg, 124862966 [PRKCA], 124864797 [PRKCA], 124867838 [PRKCA], 124862727 [PRKCB], 124864744 [PRKCB], 124868119 [PRKCB]) via Calcium cation.
- ppp3cb group dephosphorylates nfatc1 group (nfatc1, nfatc2a, nfatc3a, nfatc4, 124864120 [NFATC1], 124856200 [NFATC2], 124858913 [NFATC3]).

## Genes
- 124870195: protein-serine O-palmitoleoyltransferase porcupine-like isoform X1 [K00181; EC 2.3.1.250]
- 124870306: protein-serine O-palmitoleoyltransferase porcupine-like isoform X1 [K00181; EC 2.3.1.250]
- wnt3a (124869577): wingless-type MMTV integration site family, member 3 [K00312]
- wnt3 (124874789): wingless-type MMTV integration site family, member 3 [K00312]
- wnt4 (124856141): wingless-type MMTV integration site family, member 4 [K00408]
- wnt4b (124865961): wingless-type MMTV integration site family, member 4 [K00408]
- wnt5a (124867212): wingless-type MMTV integration site family, member 5 [K00444]
- wnt5b (124883249): wingless-type MMTV integration site family, member 5 [K00444]
- wnt6b (124871939): wingless-type MMTV integration site family, member 6 [K00445]
- wnt7aa (124856886): wingless-type MMTV integration site family, member 7 [K00572]
- wnt7ab (124868961): wingless-type MMTV integration site family, member 7 [K00572]
- wnt7bb (124877450): wingless-type MMTV integration site family, member 7 [K00572]
- wnt7ba (124883273): wingless-type MMTV integration site family, member 7 [K00572]
- wnt10a (124871530): wingless-type MMTV integration site family, member 10 [K01357]
- wnt10b (124872940): wingless-type MMTV integration site family, member 10 [K01357]
- wnt11 (124876985): wingless-type MMTV integration site family, member 11 [K01384]
- wnt16 (124883015): wingless-type MMTV integration site family, member 16 [K01558]
- dand5 (124867758): cerberus 1 [K01645]
- apc (124872706): adenomatous polyposis coli protein [K02085]
- apc2 (124873874): adenomatous polyposis coli protein 2 isoform X1 [K02085]
- ctnnb1 (124865659): catenin beta-1 isoform X1 [K02105]
- 124879475: catenin beta 1 [K02105]
- sfrp1a (124878610): secreted frizzled-related protein 1 [K02166]
- sfrp2 (124867862): secreted frizzled-related protein 2 [K02176]
- sfrp2l (124883689): secreted frizzled-related protein 2 [K02176]
- sfrp5 (124859603): secreted frizzled-related protein 5 [K02222]
- 124866969: frizzled 3 [K02329]
- fzd3a (124882542): frizzled 3 [K02329]
- dvl2 (124881138): segment polarity protein dishevelled homolog DVL-2 isoform X1 [K02353]
- fzd4 (124884229): frizzled 4 [K02354]
- fzd8a (124857688): frizzled 5/8 [K02375]
- 124869271: frizzled 5/8 [K02375]
- fzd5 (124871973): frizzled 5/8 [K02375]
- 124865776: frizzled 6 [K02376]
- fzd1 (124865830): frizzled 1/7 [K02432]
- 124871605: frizzled 1/7 [K02432]
- tcf7 (124876424): transcription factor 7 isoform X1 [K02620]
- 124880979: transcription factor 7 [K02620]
- 124862966: protein kinase C alpha type-like isoform X1 [K02677; EC 2.7.11.13]
- 124864797: protein kinase C alpha type-like isoform X1 [K02677; EC 2.7.11.13]
- 124867838: protein kinase C alpha type isoform X1 [K02677; EC 2.7.11.13]
- fzd10 (124877150): frizzled 9/10 [K02842]
- fzd9b (124884750): frizzled 9/10 [K02842]
- lrp5 (124882889): low-density lipoprotein receptor-related protein 5 isoform X1 [K03068]
- lrp6 (124883010): low-density lipoprotein receptor-related protein 6 [K03068]
- gsk3ba (124871205): glycogen synthase kinase-3 beta isoform X1 [K03083; EC 2.7.11.26]
- skp1 (124876349): S-phase kinase-associated protein 1 [K03094]
- 124865542: frequently rearranged in advanced T-cell lymphomas 2 [K03096]
- csnk2a2b (124856751): casein kinase II subunit alpha' isoform X1 [K03097; EC 2.7.11.1]
- 124865678: casein kinase II subunit alpha [K03097; EC 2.7.11.1]
- 124867189: casein kinase II subunit alpha'-like [K03097; EC 2.7.11.1]
- 124866282: casein kinase II subunit beta [K03115]
- csnk2b (124879777): casein kinase II subunit beta [K03115]
- wnt1 (124862920): wingless-type MMTV integration site family, member 1 [K03209]
- nkd2b (124866407): naked cuticle [K03213]
- nkd1 (124867216): naked cuticle [K03213]
- cxxc4 (124867912): Dvl-binding protein IDAX [K03344]
- 124881309: Dvl-binding protein IDAX [K03344]
- senp2 (124855879): sentrin-specific protease 2 [K03345; EC 3.4.22.68]
- 124858143: cullin 1 [K03347]
- fbxw11a (124860128): F-box and WD-40 domain protein 1/11 [K03362]
- 124863171: RING-box protein 1 [K03868; EC 2.3.2.32]
- 124864508: RING-box protein 1 [K03868; EC 2.3.2.32]
- 124883073: leucine-rich repeat-containing G protein-coupled receptor 5 [K04308]
- lgr4 (124866895): leucine-rich repeat-containing G protein-coupled receptor 4 [K04309]
- 124862895: cAMP-dependent protein kinase catalytic subunit alpha-like [K04345; EC 2.7.11.11]
- 124864749: cAMP-dependent protein kinase catalytic subunit alpha isoform X1 [K04345; EC 2.7.11.11]
- 124869187: cAMP-dependent protein kinase catalytic subunit alpha-like [K04345; EC 2.7.11.11]
- prkacbb (124870299): protein kinase, cAMP-dependent, catalytic, beta b isoform X1 [K04345; EC 2.7.11.11]
- prkacba (124873964): protein kinase, cAMP-dependent, catalytic, beta a isoform X1 [K04345; EC 2.7.11.11]
- ppp3cb (124860843): serine/threonine-protein phosphatase 2B catalytic subunit beta isoform isoform X1 [K04348; EC 3.1.3.16]
- 124872173: serine/threonine-protein phosphatase 2B catalytic subunit gamma isoform-like isoform X1 [K04348; EC 3.1.3.16]
- ppp3ca (124876425): serine/threonine-protein phosphatase 2B catalytic subunit alpha isoform isoform X1 [K04348; EC 3.1.3.16]
- ppp3cca (124877765): protein phosphatase 3, catalytic subunit, gamma isozyme, a isoform X1 [K04348; EC 3.1.3.16]
- 124880271: serine/threonine-protein phosphatase 2B catalytic subunit alpha isoform isoform X1 [K04348; EC 3.1.3.16]
- mych (124856963): myelocytomatosis oncogene homolog [K04377]
- myca (124858439): transcriptional regulator Myc-A isoform X1 [K04377]
- 124869726: Myc proto-oncogene protein [K04377]
- 124863148: ras-related C3 botulinum toxin substrate 1 [K04392]
- 124864617: ras-related C3 botulinum toxin substrate 1-like [K04392]
- 124874627: ras-related C3 botulinum toxin substrate 1-like [K04392]
- 124875407: ras-related C3 botulinum toxin substrate 1-like [K04392]
- 124855438: mitogen-activated protein kinase kinase kinase 7-like isoform X1 [K04427; EC 2.7.11.25]
- map3k7 (124881860): mitogen-activated protein kinase kinase kinase 7 isoform X1 [K04427; EC 2.7.11.25]
- mapk8a (124859135): mitogen-activated protein kinase 8 [K04440; EC 2.7.11.24]
- mapk9 (124860150): mitogen-activated protein kinase 9 isoform X1 [K04440; EC 2.7.11.24]
- mapk10 (124872468): mitogen-activated protein kinase 10 isoform X1 [K04440; EC 2.7.11.24]
- mapk8b (124875307): mitogen-activated protein kinase 8 isoform X1 [K04440; EC 2.7.11.24]
- 124864120: nuclear factor of activated T-cells, cytoplasmic 1-like isoform X1 [K04446]
- nfatc1 (124879442): nuclear factor of activated T-cells, cytoplasmic 1 isoform X1 [K04446]
- 124870122: transcription factor AP-1 [K04448]
- june (124873148): junE proto-oncogene, AP-1 transcription factor subunit [K04448]
- jun (124873314): transcription factor AP-1 [K04448]
- tp53 (124880555): cellular tumor antigen p53 [K04451]
- 124862839: serine/threonine-protein kinase NLK2-like [K04468; EC 2.7.11.24]
- 124864339: serine/threonine-protein kinase NLK2-like [K04468; EC 2.7.11.24]
- 124872815: transcription factor 7-like 1 [K04490]
- tcf7l1b (124878390): transcription factor 7-like 1-B isoform X1 [K04490]
- tcf7l2 (124874826): transcription factor 7-like 2 isoform X1 [K04491]
- lef1 (124868243): lymphoid enhancer-binding factor 1 isoform X1 [K04492]
- ctnnbip1 (124877223): beta-catenin-interacting protein 1 (inhibitor of beta-catenin and Tcf-4) [K04493]
- chd8 (124870506): chromodomain helicase DNA binding protein 8 [K04494; EC 5.6.2.-]
- sox17 (124858109): transcription factor SOX17 (SOX group F) [K04495]
- 124858871: histone-lysine N-methyltransferase 2D-like isoform X1 [K04496; EC 1.1.1.428]
- 124859886: C-terminal-binding protein 1 isoform X1 [K04496; EC 1.1.1.428]
- 124860628: C-terminal-binding protein 1 isoform X1 [K04496; EC 1.1.1.428]
- ctbp2l (124875280): C-terminal binding protein 2, like isoform X1 [K04496; EC 1.1.1.428]
- tle3b (124866908): groucho [K04497]
- tle2b (124873392): groucho [K04497]
- tle2a (124873860): groucho [K04497]
- 124878375: groucho [K04497]
- 124878585: groucho [K04497]
- tle3a (124883255): groucho [K04497]
- 124862729: histone acetyltransferase p300-like isoform X1 [K04498; EC 2.3.1.48]
- 124862821: CREB-binding protein-like isoform X1 [K04498; EC 2.3.1.48]
- 124864197: histone acetyltransferase p300-like isoform X1 [K04498; EC 2.3.1.48]
- 124864572: CREB-binding protein-like [K04498; EC 2.3.1.48]
- crebbpa (124867766): CREB-binding protein isoform X1 [K04498; EC 2.3.1.48]
- ep300a (124875764): histone acetyltransferase p300 isoform X1 [K04498; EC 2.3.1.48]
- ruvbl1 (124856844): ruvB-like 1 [K04499; EC 5.6.2.4]
- 124865538: mothers against decapentaplegic homolog 4 [K04501]
- smad4a (124872337): mothers against decapentaplegic homolog 4a isoform X1 [K04501]
- 124878113: mothers against decapentaplegic homolog 4 [K04501]
- ccnd1 (124867399): G1/S-specific cyclin-D1 [K04503]
- ppardb (124867720): peroxisome proliferator-activated receptor delta [K04504]
- psen1 (124855699): presenilin 1 [K04505; EC 3.4.23.-]
- siah1 (124877778): E3 ubiquitin-protein ligase Siah1 isoform X1 [K04506; EC 2.3.2.27]
- cacybp (124870212): calcyclin binding protein [K04507]
- tbl1xr1b (124870407): transducin (beta)-like 1 [K04508]
- tbl1x (124871578): transducin (beta)-like 1 [K04508]
- tbl1xr1a (124873705): transducin (beta)-like 1 [K04508]
- 124861573: vang-like protein 1 isoform X1 [K04510]
- 124871347: vang-like protein 1 [K04510]
- prickle3 (124856516): prickle [K04511]
- prickle2b (124857087): prickle [K04511]
- prickle2a (124873743): prickle [K04511]
- prickle1b (124883238): prickle [K04511]
- prickle1a (124883860): prickle [K04511]
- daam2 (124855262): disheveled-associated activator of morphogenesis 2 isoform X1 [K04512]
- daam1a (124855437): disheveled-associated activator of morphogenesis 1 isoform X1 [K04512]
- 124881892: disheveled-associated activator of morphogenesis 1-like isoform X1 [K04512]
- 124857154: transforming protein RhoA-like [K04513]
- 124865806: rho-related GTP-binding protein RhoA-D [K04513]
- 124865817: rho-related GTP-binding protein RhoA-C-like [K04513]
- rhoab (124867807): rho-related GTP-binding protein RhoA-B [K04513]
- 124870836: rho-related GTP-binding protein RhoA-C isoform X1 [K04513]
- camk2g2 (124858726): calcium/calmodulin-dependent protein kinase type II subunit gamma isoform X1 [K04515; EC 2.7.11.17]
- camk2d2 (124867851): calcium/calmodulin-dependent protein kinase type II delta 2 chain isoform X1 [K04515; EC 2.7.11.17]
- camk2b2 (124872448): calcium/calmodulin-dependent protein kinase type II subunit beta isoform X1 [K04515; EC 2.7.11.17]
- 124875180: calcium/calmodulin-dependent protein kinase type II subunit gamma isoform X1 [K04515; EC 2.7.11.17]
- camk2a (124876485): calcium/calmodulin-dependent protein kinase type II subunit alpha [K04515; EC 2.7.11.17]
- camk2b1 (124877446): calcium/calmodulin-dependent protein kinase (CaM kinase) II beta 1 isoform X1 [K04515; EC 2.7.11.17]
- camk2d1 (124881210): calcium/calmodulin-dependent protein kinase type II delta 1 chain isoform X1 [K04515; EC 2.7.11.17]
- celsr1a (124883085): cadherin EGF LAG seven-pass G-type receptor 1 [K04600]
- celsr2 (124857175): cadherin EGF LAG seven-pass G-type receptor 2 [K04601]
- celsr3 (124870177): cadherin EGF LAG seven-pass G-type receptor 3 [K04602]
- ror1 (124874511): inactive tyrosine-protein kinase transmembrane receptor ROR1 [K05122; EC 2.7.10.1]
- ryk (124874133): tyrosine-protein kinase RYK [K05128; EC 2.7.10.1]
- plcb2 (124855466): 1-phosphatidylinositol 4,5-bisphosphate phosphodiesterase beta-2 [K05858; EC 3.1.4.11]
- 124859357: 1-phosphatidylinositol 4,5-bisphosphate phosphodiesterase beta-1 isoform X1 [K05858; EC 3.1.4.11]
- plcb3 (124880665): 1-phosphatidylinositol 4,5-bisphosphate phosphodiesterase beta-3 [K05858; EC 3.1.4.11]
- 124881650: 1-phosphatidylinositol 4,5-bisphosphate phosphodiesterase beta-4-like isoform X1 [K05858; EC 3.1.4.11]
- plcb1l (124882233): 1-phosphatidylinositol 4,5-bisphosphate phosphodiesterase beta-1 [K05858; EC 3.1.4.11]
- ppp3r1a (124859160): calcineurin subunit B type 1 [K06268]
- ppp3r1b (124869025): calcineurin subunit B type 1b [K06268]
- rac2 (124869199): ras-related C3 botulinum toxin substrate 2 [K07860]
- rac3b (124875062): ras-related C3 botulinum toxin substrate 3b isoform X1 [K07861]
- gpc4 (124860202): glypican 4 [K08110]
- lgr6 (124865516): leucine-rich repeat-containing G protein-coupled receptor 6 [K08399]
- csnk1a1 (124859848): casein kinase I isoform X1 [K08957; EC 2.7.11.1]
- 124862540: casein kinase I-like [K08960; EC 2.7.11.1]
- 124864241: casein kinase I [K08960; EC 2.7.11.1]
- csnk1e (124875622): casein kinase I [K08960; EC 2.7.11.1]
- 124863462: G1/S-specific cyclin-D2 [K10151]
- 124864841: G1/S-specific cyclin-D2 [K10151]
- ccnd2a (124878098): G1/S-specific cyclin-D2a isoform X1 [K10151]
- ccnd2b (124883234): G1/S-specific cyclin-D2b [K10151]
- ccnd3 (124856377): G1/S-specific cyclin-D3 [K10152]
- bambia (124858277): BMP and activin membrane-bound inhibitor (Xenopus laevis) homolog a isoform X1 [K10162]
- sirt1 (124859127): NAD-dependent protein deacetylase sirtuin-1 [K11411; EC 2.3.1.286]
- 124876615: E3 ubiquitin-protein ligase RNF43 [K15694; EC 2.3.2.27]
- znrf3 (124877736): E3 ubiquitin-protein ligase znrf3 isoform X1 [K16273; EC 2.3.2.27]
- sost (124875318): sclerostin [K16834]
- 124856200: nuclear factor of activated T-cells, cytoplasmic 2 [K17332]
- nfatc2a (124872858): nuclear factor of activated T-cells, cytoplasmic 2 [K17332]
- 124858913: nuclear factor of activated T-cells, cytoplasmic 3-like [K17333]
- nfatc3a (124867144): nuclear factor of activated T-cells, cytoplasmic 3 [K17333]
- nfatc4 (124870411): nuclear factor of activated T-cells, cytoplasmic 4 [K17334]
- rock2a (124855144): rho-associated protein kinase 2 isoform X1 [K17388; EC 2.7.11.39]
- 124882189: rho-associated protein kinase 2-like isoform X1 [K17388; EC 2.7.11.39]
- rspo1 (124863343): R-spondin 1 [K19471]
- invs (124865402): inversin [K19626]
- 124862727: protein kinase C beta type-like isoform X1 [K19662; EC 2.7.11.13]
- 124864744: protein kinase C beta type isoform X1 [K19662; EC 2.7.11.13]
- 124868119: protein kinase C beta type-like isoform X1 [K19662; EC 2.7.11.13]
- prkcg (124866124): protein kinase C gamma type [K19663; EC 2.7.11.13]
- 124862507: palmitoleoyl-protein carboxylesterase notum1a-like [K19882; EC 3.1.1.98]
- 124864522: palmitoleoyl-protein carboxylesterase notum1a-like [K19882; EC 3.1.1.98]
- 124868126: palmitoleoyl-protein carboxylesterase notum1a-like [K19882; EC 3.1.1.98]
- notum2 (124868786): carboxylesterase notum2 [K19882; EC 3.1.1.98]
- ankrd6b (124882333): ankyrin repeat domain-containing protein 6 [K21435]
- ankrd6a (124885091): ankyrin repeat domain-containing protein 6 [K21435]
- ccn4a (124878884): cellular communication network factor 4a isoform X1 [K22471]
- rspo4 (124856881): R-spondin 2 [K23097]
- rspo2 (124865315): R-spondin 2 [K23097]
- rspo3 (124865749): R-spondin 3 [K23098]
- 124882283: R-spondin 3 [K23098]
- cby1 (124875704): protein chibby 1 [K23402]
- ctnnd2a (124858465): catenin delta-2 [K23491]
- ctnnd2b (124869699): catenin delta-2 [K23491]
- smad3b (124858503): mothers against decapentaplegic homolog 3 [K23605]
- smad3a (124867172): mothers against decapentaplegic homolog 3a [K23605]
- frzb (124871623): secreted frizzled-related protein 3 [K25481]
- ccdc88c (124855359): protein Daple [K25811]
- apcdd1l (124856204): protein APCDD1 [K25812]
- 124870684: protein APCDD1 [K25812]
- 124859443: leucine zipper putative tumor suppressor 2 homolog [K26471]
